One subsystem of eciYali (ecModels, model), a genome-scale metabolic model of Yarrowia lipolytica CLIB122: 37 reactions and 16 genes.

reaction | equation | compartment | EC | gene rule | PMID
2-aceto-2-hydroxybutanoate synthase (arm) | 2-oxobutanoate + H+ + pyruvate -> pmet_y000016 | mitochondrion | - | YALI0C00253g or (YALI0C09636g and YALI0C00253g) | -
2-aceto-2-hydroxybutanoate synthase (No1) | pmet_y000016 [mitochondrion] + 1.7253e-05 prot_Q6CDI5 [cytoplasm] -> (S)-2-acetyl-2-hydroxybutanoate [mitochondrion] + CO2 [mitochondrion] | several | - | YALI0C00253g | -
ketol-acid reductoisomerase (2-aceto-2-hydroxybutanoate) (No1) | (S)-2-acetyl-2-hydroxybutanoate [mitochondrion] + H+ [mitochondrion] + NADPH [mitochondrion] + 0.00028345 prot_Q6CAF8 [cytoplasm] -> (2R,3R)-2,3-dihydroxy-3-methylpentanoate [mitochondrion] + NADP(+) [mitochondrion] | several | - | YALI0D03135g | -
dihydroxy-acid dehydratase (2,3-dihydroxy-3-methylpentanoate) (No1) | (2R,3R)-2,3-dihydroxy-3-methylpentanoate [mitochondrion] + 1.1111e-05 prot_Q6CAY2 [cytoplasm] -> (S)-3-methyl-2-oxopentanoate [mitochondrion] + H2O [mitochondrion] | several | - | YALI0C23408g | -
isoleucine transaminase (reversible) (No1) | (S)-3-methyl-2-oxopentanoate [mitochondrion] + L-glutamate [mitochondrion] + 2.584e-07 prot_Q6CAN4 [cytoplasm] -> 2-oxoglutarate [mitochondrion] + L-isoleucine [mitochondrion] | several | - | YALI0D01265g | -
isoleucine transaminase (No1) | 2-oxoglutarate [mitochondrion] + L-isoleucine [mitochondrion] + 2.584e-07 prot_Q6CAN4 [cytoplasm] -> (S)-3-methyl-2-oxopentanoate [mitochondrion] + L-glutamate [mitochondrion] | several | - | YALI0D01265g | -
leucine transaminase (reversible) (No1) | 4-methyl-2-oxopentanoate [mitochondrion] + L-glutamate [mitochondrion] + 2.584e-07 prot_Q6CAN4 [cytoplasm] -> 2-oxoglutarate [mitochondrion] + L-leucine [mitochondrion] | several | - | YALI0D01265g | -
leucine transaminase (No1) | 2-oxoglutarate [mitochondrion] + L-leucine [mitochondrion] + 3.0933e-07 prot_Q6CAN4 [cytoplasm] -> 4-methyl-2-oxopentanoate [mitochondrion] + L-glutamate [mitochondrion] | several | - | YALI0D01265g | -
valine transaminase, mitochondiral (reversible) (No1) | 3-methyl-2-oxobutanoate [mitochondrion] + L-glutamate [mitochondrion] + 2.584e-07 prot_Q6CAN4 [cytoplasm] -> 2-oxoglutarate [mitochondrion] + L-valine [mitochondrion] | several | - | YALI0D01265g | -
valine transaminase, mitochondiral (No1) | 2-oxoglutarate [mitochondrion] + L-valine [mitochondrion] + 2.2474e-07 prot_Q6CAN4 [cytoplasm] -> 3-methyl-2-oxobutanoate [mitochondrion] + L-glutamate [mitochondrion] | several | - | YALI0D01265g | -
3-methyl-2-oxobutanoate hydroxymethyltransferase (No1) | 3-methyl-2-oxobutanoate [mitochondrion] + 5,10-methylenetetrahydrofolate [mitochondrion] + H2O [mitochondrion] + 0.00035476 prot_Q6CE35 [cytoplasm] -> 2-dehydropantoate [mitochondrion] + THF [mitochondrion] | several | - | YALI0B18898g | -
2-aceto-2-hydroxybutanoate synthase (No2) | pmet_y000016 [mitochondrion] + 1.7253e-05 prot_Q6CDI5 [cytoplasm] + 1.7253e-05 prot_Q6CCG2 [cytoplasm] -> (S)-2-acetyl-2-hydroxybutanoate [mitochondrion] + CO2 [mitochondrion] | several | - | YALI0C09636g and YALI0C00253g | -
2-dehydropantoate 2-reductase (No1) | H+ + NADPH + 2-dehydropantoate + 1.1111e-05 prot_Q6C0X8 -> (R)-pantoate + NADP(+) | cytoplasm | - | YALI0F20900g | -
pantothenate synthase (No1) | (R)-pantoate + ATP + beta-alanine + 0.0017361 prot_Q6CFK9 -> (R)-pantothenate + AMP + diphosphate + H+ | cytoplasm | - | YALI0B06006g | -
pantothenate kinase (No1) | (R)-pantothenate + ATP + 0.00013103 prot_Q6C7T7 -> (R)-4'-phosphopantothenic acid + ADP + H+ | cytoplasm | - | YALI0D25476g | -
phosphopantothenate-cysteine ligase (No1) | (R)-4'-phosphopantothenic acid + CTP + L-cysteine + 0.00052411 prot_Q6CCS2 -> CMP + diphosphate + H+ + N-[(R)-4-phosphonopantothenoyl]-L-cysteine | cytoplasm | - | YALI0C06996g | -
phosphopantothenoylcysteine decarboxylase (arm) | H+ + N-[(R)-4-phosphonopantothenoyl]-L-cysteine -> pmet_y000906 | cytoplasm | - | (YALI0E06413g and YALI0C06281g) or YALI0E06413g | -
phosphopantothenoylcysteine decarboxylase (No1) | pmet_y000906 + 9.5785e-05 prot_Q6C6T7 + 9.5785e-05 prot_Q6CCV1 -> CO2 + pantetheine 4'-phosphate | cytoplasm | - | YALI0E06413g and YALI0C06281g | -
pantetheine-phosphate adenylyltransferase (No1) | ATP + H+ + pantetheine 4'-phosphate + 5.7238e-05 prot_Q6C8I1 -> 3'-dephospho-CoA + diphosphate | cytoplasm | - | YALI0D19426g | -
phosphopantothenoylcysteine decarboxylase (No2) | pmet_y000906 + 9.5785e-05 prot_Q6C6T7 -> CO2 + pantetheine 4'-phosphate | cytoplasm | - | YALI0E06413g | -
2-oxo-4-methyl-3-carboxypentanoate decarboxylation (No1) | (2S)-2-isopropyl-3-oxosuccinate + H+ + 2.2474e-07 prot_Q6CAN4 -> 4-methyl-2-oxopentanoate + CO2 | cytoplasm | - | YALI0D01265g | -
leucine transaminase (reversible) (No1) | 4-methyl-2-oxopentanoate + L-glutamate + 2.584e-07 prot_Q6CAN4 -> 2-oxoglutarate + L-leucine | cytoplasm | - | YALI0D01265g | -
isoleucine transaminase (No1) | 2-oxoglutarate + L-isoleucine + 2.584e-07 prot_Q6CAN4 -> (S)-3-methyl-2-oxopentanoate + L-glutamate | cytoplasm | - | YALI0D01265g | -
isoleucine transaminase (reversible) (No1) | (S)-3-methyl-2-oxopentanoate + L-glutamate + 2.584e-07 prot_Q6CAN4 -> 2-oxoglutarate + L-isoleucine | cytoplasm | - | YALI0D01265g | -
leucine transaminase (No1) | 2-oxoglutarate + L-leucine + 3.0933e-07 prot_Q6CAN4 -> 4-methyl-2-oxopentanoate + L-glutamate | cytoplasm | - | YALI0D01265g | -
valine transaminase (reversible) (No1) | 3-methyl-2-oxobutanoate + L-glutamate + 2.584e-07 prot_Q6CAN4 -> 2-oxoglutarate + L-valine | cytoplasm | - | YALI0D01265g | -
valine transaminase (No1) | 2-oxoglutarate + L-valine + 2.2474e-07 prot_Q6CAN4 -> 3-methyl-2-oxobutanoate + L-glutamate | cytoplasm | - | YALI0D01265g | -
2-oxo-4-methyl-3-carboxypentanoate decarboxylation (No1) | (2S)-2-isopropyl-3-oxosuccinate [mitochondrion] + H+ [mitochondrion] + 2.2474e-07 prot_Q6CAN4 [cytoplasm] -> 4-methyl-2-oxopentanoate [mitochondrion] + CO2 [mitochondrion] | several | - | YALI0D01265g | -
acetolactate synthase (arm) | H+ + 2 pyruvate -> pmet_y000097 | mitochondrion | - | YALI0C00253g or (YALI0C09636g and YALI0C00253g) | -
acetolactate synthase (No1) | 3.4507e-05 prot_Q6CDI5 [cytoplasm] + pmet_y000097 [mitochondrion] -> 2-acetyllactic acid [mitochondrion] + CO2 [mitochondrion] | several | - | YALI0C00253g | -
acetohydroxy acid isomeroreductase (No1) | 2-acetyllactic acid [mitochondrion] + H+ [mitochondrion] + NADPH [mitochondrion] + 0.00028345 prot_Q6CAF8 [cytoplasm] -> (R)-2,3-dihydroxy-3-methylbutanoate [mitochondrion] + NADP(+) [mitochondrion] | several | - | YALI0D03135g | -
dihydroxy-acid dehydratase (2,3-dihydroxy-3-methylbutanoate) (No1) | (R)-2,3-dihydroxy-3-methylbutanoate [mitochondrion] + 1.1111e-05 prot_Q6CAY2 [cytoplasm] -> 3-methyl-2-oxobutanoate [mitochondrion] + H2O [mitochondrion] | several | - | YALI0C23408g | -
acetolactate synthase (No2) | 3.4507e-05 prot_Q6CDI5 [cytoplasm] + 3.4507e-05 prot_Q6CCG2 [cytoplasm] + pmet_y000097 [mitochondrion] -> 2-acetyllactic acid [mitochondrion] + CO2 [mitochondrion] | several | - | YALI0C09636g and YALI0C00253g | -
dephospho-CoA kinase (No1) | 3'-dephospho-CoA [mitochondrion] + ATP [mitochondrion] + 0.005775 prot_Q6C296 [cytoplasm] -> ADP [mitochondrion] + CoA [mitochondrion] + H+ [mitochondrion] | several | - | YALI0F09625g | -
L-aminoadipate-semialdehyde dehydrogenase (NADPH) (No1) | ATP + H+ + L-2-aminoadipate + NADPH + 4.2088e-06 prot_Q6C6I2 + 4.2088e-06 prot_Q6C6T5 -> AMP + diphosphate + L-allysine + NADP(+) | cytoplasm | - | YALI0E06457g and YALI0E09306g | -
ATP:pantothenate 4'-phosphotransferase (No1) | ATP + pantetheine + 0.00013103 prot_Q6C7T7 -> ADP + H+ + pantetheine 4'-phosphate | cytoplasm | - | YALI0D25476g | -
ATP:pantothenate 4'-phosphotransferase (No1) | ATP + N-pantothenoylcysteine + 0.00013103 prot_Q6C7T7 -> ADP + H+ + N-[(R)-4-phosphonopantothenoyl]-L-cysteine | cytoplasm | - | YALI0D25476g | -

Genes: YALI0C00253g, YALI0C09636g, YALI0F20900g, YALI0D01265g, YALI0B18898g, YALI0D03135g, YALI0F09625g, YALI0C23408g, YALI0E06457g, YALI0E09306g, YALI0D19426g, YALI0D25476g, YALI0B06006g, YALI0C06996g, YALI0E06413g, YALI0C06281g

Subsystem: Pantothenate and CoA biosynthesis